Propanoate degradation in Vibrio casei

Class: Organic acid metabolism. Proteins placed by automatic annotation (unreviewed entries).

Member: aconitate hydratase (EC 4.2.1.3); 2-methylisocitrate dehydratase (EC 4.2.1.99). Genes: acnB (CIK83_02255, A0A368LKZ5)
  citrate = D-threo-isocitrate [RHEA:10336]
  (2S,3R)-3-hydroxybutane-1,2,3-tricarboxylate = 2-methyl-cis-aconitate + H2O [RHEA:17941]
Member: methylisocitrate lyase (EC 4.1.3.30). Genes: prpB (CIK83_05235, A0A368LMI7)
  (2S,3R)-3-hydroxybutane-1,2,3-tricarboxylate = pyruvate + succinate [RHEA:16809]
